Organism: Cecembia calidifontis. Proteins placed by automatic annotation (unreviewed entries).

Sub-pathway: L-cysteine from L-homocysteine and L-serine
Step 1 of 2: cystathionine beta-synthase (EC 4.2.1.22). Genes: BC751_2190 (A0A4Q7PAP3)
  L-homocysteine + L-serine = L,L-cystathionine + H2O [RHEA:10112]

Sub-pathway: L-cysteine from L-serine
Step 2 of 2: cysteine synthase (EC 2.5.1.47). Genes: BC751_1652 (A0A4Q7P7R8)
  O-acetyl-L-serine + hydrogen sulfide = L-cysteine + acetate [RHEA:14829]

Pathway: L-cysteine biosynthesis (amino-acid biosynthesis) in Cecembia calidifontis.
